# Methane metabolism - Mammaliicoccus lentus
KEGG pathway mlen00680
Organism: Mammaliicoccus lentus (Prokaryotes > Bacteria > Bacilli > Mammaliicoccus)
The steps and any description are KEGG's general ones. This genome's genes are matched to them by orthology.
Class: Metabolism > Energy metabolism

Methane is metabolized principally by methanotrophs and methanogens in the global carbon cycle. Methanotrophs consume methane as the only source of carbon, while methanogens produce methane as a metabolic byproduct. Methylotrophs, which are microorganisms that can obtain energy for growth by oxidizing one-carbon compounds, such as methanol and methane, are situated between methanotrophs and methanogens. Methanogens can obtain energy for growth by converting a limited number of substrates to methane under anaerobic conditions. Three types of methanogenic pathways are known: CO2 to methane, methanol to methane, and acetate to methane. Methanogens use 2-mercaptoethanesulfonate (CoM; coenzyme M) as the terminal methyl carrier in methanogenesis and have four enzymes for CoM biosynthesis. Coenzyme B-Coenzyme M heterodisulfide reductase (Hdr), requiring for the final reaction steps of methanogenic pathway, is divided into two types: cytoplasmic HdrABC in most methanogens and membrane-bound HdrED in Methanosarcina species. In methanotrophs and methyltrophs methane is oxidized to form formaldehyde, which is at the diverging point for further oxidation to CO2 for energy source and assimilation for biosynthesis. There are three pathways that convert formaldehyde to C2 or C3 compounds: serine pathway, ribulose monophosphate pathway, and xylulose monophosphate pathway. The first two pathways are found in prokaryotes and the third is found in yeast. As a special case of methylotrophs, various amines can be used as carbon sources in trimethylamine metabolism.

Formaldehyde assimilation, ribulose monophosphate pathway (module M00345, complete in this genome)
(1) D-Ribulose 5-phosphate + Formaldehyde <=> D-arabino-Hex-3-ulose 6-phosphate (R05338, EC 4.1.2.43). Catalysed by 3-hexulose-6-phosphate synthase: hxlA (H3V22_07285).
(2) D-arabino-Hex-3-ulose 6-phosphate <=> D-Fructose 6-phosphate (R05339, EC 5.3.1.27). Catalysed by 6-phospho-3-hexuloisomerase: hxlB (H3V22_07280).
(3) D-Fructose 6-phosphate => D-Fructose 1,6-bisphosphate. ATP + D-Fructose 6-phosphate <=> ADP + D-Fructose 1,6-bisphosphate (R00756, EC 2.7.1.11). Catalysed by 6-phosphofructokinase 1: pfkA (H3V22_03540).
(4) D-Fructose 1,6-bisphosphate <=> D-Glyceraldehyde 3-phosphate. D-Fructose 1,6-bisphosphate <=> Glycerone phosphate + D-Glyceraldehyde 3-phosphate (R01068, EC 4.1.2.13). Catalysed by fructose-bisphosphate aldolase, class I: H3V22_07745; fructose-bisphosphate aldolase, class II: H3V22_05595, H3V22_07175.

Further reactions
  Glycine => L-Serine. 5,10-Methylenetetrahydrofolate + Glycine + H2O <=> Tetrahydrofolate + L-Serine (R00945, EC 2.1.2.1). Catalysed by glycine hydroxymethyltransferase: H3V22_05530.
  2-Phospho-D-glycerate <=> Phosphoenolpyruvate. 2-Phospho-D-glycerate <=> Phosphoenolpyruvate + H2O (R00658, EC 4.2.1.11). Catalysed by enolase 1/2/3: eno (H3V22_12535).
  Oxaloacetate => (S)-Malate. (S)-Malate + NAD+ <=> Oxaloacetate + NADH + H+ (R00342, EC 1.1.1.37). Catalysed by malate dehydrogenase: mdh (H3V22_03515).
  Acetate <=> Acetyl phosphate. ATP + Acetate <=> ADP + Acetyl phosphate (R00315, EC 2.7.2.1). Catalysed by acetate kinase: H3V22_03610.
  Acetyl phosphate <=> Acetyl-CoA. Acetyl-CoA + Orthophosphate <=> CoA + Acetyl phosphate (R00230, EC 2.3.1.8). Catalysed by phosphate acetyltransferase: pta (H3V22_10450).
  Acetate <=> Acetyl-CoA. ATP + Acetate + CoA <=> AMP + Diphosphate + Acetyl-CoA (R00235, EC 6.2.1.1). Catalysed by acetyl-CoA synthetase: acsA (H3V22_03730), H3V22_07990.
  (2R)-3-Sulfolactate => 3-Sulfopyruvate. (2R)-3-Sulfolactate + NAD+ <=> 3-Sulfopyruvate + NADH + H+ (R07136, EC 1.1.1.37). Catalysed by malate dehydrogenase: mdh.
  D-Fructose 1,6-bisphosphate => D-Fructose 6-phosphate. D-Fructose 1,6-bisphosphate + H2O <=> D-Fructose 6-phosphate + Orthophosphate (R00762, EC 3.1.3.11). Catalysed by fructose-1,6-bisphosphatase III: H3V22_07385.
  3-Phospho-D-glycerate => 3-Phosphonooxypyruvate. 3-Phospho-D-glycerate + NAD+ <=> 3-Phosphonooxypyruvate + NADH + H+ (R01513, EC 1.1.1.95). Catalysed by D-3-phosphoglycerate dehydrogenase / 2-oxoglutarate reductase: H3V22_03685.
  L-Serine => 5,10-Methylenetetrahydromethanopterin. L-Serine + 5,6,7,8-Tetrahydromethanopterin <=> 5,10-Methylenetetrahydromethanopterin + Glycine + H2O (R09099, EC 2.1.2.1). Catalysed by glycine hydroxymethyltransferase: H3V22_05530.
  2-Phospho-D-glycerate <=> 3-Phospho-D-glycerate (R01518, EC 5.4.2.11, 5.4.2.12). Catalysed by 2,3-bisphosphoglycerate-dependent phosphoglycerate mutase: H3V22_01915; 2,3-bisphosphoglycerate-independent phosphoglycerate mutase: H3V22_12530.
  Formate => CO2. Formate + NAD+ <=> H+ + CO2 + NADH (R00519, EC 1.17.1.9). Catalysed by formate dehydrogenase major subunit: fdhF (H3V22_06430).

Compounds on the reference map, across all species
CO2; Pyruvate; Acetyl-CoA; Acetate; Oxaloacetate; Glycine; Glyoxylate; Formate; L-Serine; Formaldehyde; Phosphoenolpyruvate; L-Tyrosine; D-Fructose 6-phosphate; Tetrahydrofolate; Glycerone phosphate; D-Glyceraldehyde 3-phosphate; Methanol; 5,10-Methylenetetrahydrofolate; (S)-Malate; Hydroxypyruvate; Glycerone; 3-Phospho-D-glycerate; D-Ribulose 5-phosphate; Methylamine; Acetyl phosphate; D-Xylulose 5-phosphate; CO; D-Glycerate; 2-Oxoadipate; D-Fructose 1,6-bisphosphate; Tyramine; Dimethylamine; Trimethylamine; Sulfoacetaldehyde; 2-Phospho-D-glycerate; Methanofuran; Coenzyme F420; Formylmethanofuran; O-Phospho-L-serine; S-Formylglutathione; N-Methyl-L-glutamate; Reduced coenzyme F420; Trimethylamine N-oxide; 5,6,7,8-Tetrahydromethanopterin; 5-Formyl-5,6,7,8-tetrahydromethanopterin; Methane; 3-Phosphonooxypyruvate; Coenzyme M; 2-(Methylthio)ethanesulfonate; 5,10-Methenyltetrahydromethanopterin; L-Malyl-CoA; 5,10-Methylenetetrahydromethanopterin; 5-Methyl-5,6,7,8-tetrahydromethanopterin; Coenzyme B; 5-Amino-6-(1-D-ribitylamino)uracil; Coenzyme M 7-mercaptoheptanoylthreonine-phosphate heterodisulfide; 3-Sulfopyruvate; D-arabino-Hex-3-ulose 6-phosphate; (2R)-O-Phospho-3-sulfolactate; (2R)-3-Sulfolactate; S-(Hydroxymethyl)glutathione; (R)-(Homo)2-citrate; 2-Oxopimelate; 2-Oxosuberate; 7-Oxoheptanoic acid; 7-Mercaptoheptanoic acid; 7-Mercaptoheptanoylthreonine; (-)-threo-Iso(homo)2-citrate; (R)-(Homo)3-citrate; (-)-threo-Iso(homo)3-citrate; 5-Methyl-H4SPT; Tetrahydrosarcinapterin; Coenzyme F420-3; Coenzyme F420-1; Coenzyme F420-0; 7,8-Didemethyl-8-hydroxy-5-deazariboflavin; (2S)-Lactyl-2-diphospho-5'-guanosine; (2S)-2-Phospholactate; cis-(Homo)2-aconitate; cis-(Homo)3-aconitate; gamma-Glutamyltyramine; (5-Formylfuran-3-yl)methyl phosphate; [5-(Aminomethyl)furan-3-yl]methyl phosphate; [5-(Aminomethyl)furan-3-yl]methyl diphosphate; (4-{4-[2-(gamma-L-Glutamylamino)ethyl]phenoxymethyl}furan-2-yl)methanamine; 5-Amino-5-(4-hydroxybenzyl)-6-(D-ribitylimino)-5,6-dihydrouracil; Dehydro coenzyme F420-0; Enolpyruvoyl-2-diphospho-5'-guanosine

Modules complete in this genome
  Formaldehyde assimilation, ribulose monophosphate pathway (M00345)

Related pathways
  Glycolysis / Gluconeogenesis; Pentose phosphate pathway; Glycine, serine and threonine metabolism; Lysine biosynthesis; Glyoxylate and dicarboxylate metabolism; Other carbon fixation pathways; Riboflavin metabolism; Folate biosynthesis; Nitrogen metabolism; Sulfur metabolism
